Detoxification

Organism: Brassica oleracea
Source: Plant Reactome R-BOL-9613003

Inferred computationally, by protein orthology, from the curated rice pathway; names of forms and residue numbers follow that pathway's proteins.

Parent pathway: Metabolism and regulation
Sub-pathways:
- Reactive oxygen species (ROS) homeostasis

Participating genes (sub-pathways included) (20): Bo01234s020, LOC106292572, LOC106292781, LOC106301951, LOC106308014, LOC106311870, LOC106315463, LOC106315781, LOC106318844, LOC106320564, LOC106324059, LOC106324757, LOC106325576, LOC106328411, LOC106335507, LOC106336916, LOC106342684, LOC106343905, LOC106344020, LOC106344092
Oryza sativa Japonica Group genes: CPK13, CPK5, RBOHE, RBOHF